# Acarbose and validamycin biosynthesis - Altererythrobacter sp. B11
KEGG pathway alb00525
Organism: Altererythrobacter sp. B11 (Prokaryotes > Bacteria > Alphaproteobacteria > Altererythrobacter)
Genes are placed on KEGG's reference pathway by orthology. The organism may not use every step.
Class: Metabolism > Biosynthesis of other secondary metabolites

## Reactions
* D-Glucose 1-phosphate => dTDP-glucose. dTTP + D-Glucose 1-phosphate <=> Diphosphate + dTDP-glucose (R02328, EC 2.7.7.24). Catalysed by glucose-1-phosphate thymidylyltransferase: AEB_P0464.
* dTDP-glucose => dTDP-4-oxo-6-deoxy-D-glucose. dTDP-glucose <=> dTDP-4-oxo-6-deoxy-D-glucose + H2O (R06513, EC 4.2.1.46). Catalysed by dTDP-glucose 4,6-dehydratase: AEB_P0462.

## Compounds on the reference map, across all species
D-Glucose 1-phosphate; dTDP-glucose; dTDP-4-amino-4,6-dideoxy-D-glucose; Acarbose; dTDP-4-oxo-6-deoxy-D-glucose; Validamycin A; 2-epi-5-epi-Valiolone; 2-epi-5-epi-Valiolone 7-phosphate; 5-epi-Valiolone 7-phosphate; 5-epi-Valiolone; 2-Keto-5-epi-valiolone; Valienone; Valienone 7-phosphate; Salbostatin; Cetoniacytone A; Validoxylamine A; alpha-D-Sedoheptulopyranose 7-phosphate; Acarbose 7IV-phosphate; 5-epi-Valiolol 7-phosphate; 1-epi-Valienol 7-phosphate; 1,7-Diphospho-1-epi-valienol; NDP-1-epi-valienol 7-phosphate; dTDP-acarviose-7-phosphate; 1-epi-Valienol 1-phosphate; NDP-1-epi-valienol; Salbostatin 6'-phosphate; Validamine 7-phosphate; Validone 7-phosphate; Validoxylamine A 7'-phosphate; 2-Amino-5-epi-valiolone; 2-Aminovalienone; Cetoniacytone B; Validamycin B; Valienol 1-phosphate; GDP-valienol; Valienol 7-phosphate

## Related pathways
* Pentose phosphate pathway; Amino sugar and nucleotide sugar metabolism
